Organism: Fontibacillus phaseoli. Proteins placed by automatic annotation (unreviewed entries).

Sub-pathway: N(2)-acetyl-L-ornithine from L-glutamate
Step 1 of 4: amino-acid N-acetyltransferase (EC 2.3.1.1); glutamate N-acetyltransferase (EC 2.3.1.35). Genes: argJ (DFP94_10570, A0A369BH93)
  L-glutamate + acetyl-CoA = N-acetyl-L-glutamate + CoA + H(+) [RHEA:24292]
  N(2)-acetyl-L-ornithine + L-glutamate = N-acetyl-L-glutamate + L-ornithine [RHEA:15349]
Step 2 of 4: acetylglutamate kinase (EC 2.7.2.8). Genes: argB (DFP94_10569, A0A369BBZ8)
  N-acetyl-L-glutamate + ATP = N-acetyl-L-glutamyl 5-phosphate + ADP [RHEA:14629]
Step 3 of 4: N-acetyl-gamma-glutamyl-phosphate reductase (EC 1.2.1.38). Genes: argC (DFP94_10571, A0A369BCI7)
  N-acetyl-L-glutamate 5-semialdehyde + phosphate + NADP(+) = N-acetyl-L-glutamyl 5-phosphate + NADPH + H(+) [RHEA:21588]
Step 4 of 4: acetylornithine transaminase (EC 2.6.1.11). Genes: argD (DFP94_10568, A0A369BBX8)
  N(2)-acetyl-L-ornithine + 2-oxoglutarate = N-acetyl-L-glutamate 5-semialdehyde + L-glutamate [RHEA:18049]

Sub-pathway: carbamoyl phosphate from bicarbonate
Step 1 of 1: carbamoyl-phosphate synthase (glutamine-hydrolyzing) (EC 6.3.5.5). Genes: carA (DFP94_101442, A0A369BP53)
  hydrogencarbonate + L-glutamine + 2 ATP + H2O = carbamoyl phosphate + L-glutamate + 2 ADP + phosphate + 2 H(+) [RHEA:18633]
  L-glutamine + H2O = L-glutamate + NH4(+) [RHEA:15889]
Step 1 of 1: carbamoyl-phosphate synthase (glutamine-hydrolyzing) (EC 6.3.5.5); carbamoyl-phosphate synthase (ammonia) (EC 6.3.4.16). Genes: carB (DFP94_101443, A0A369BQI2)
  hydrogencarbonate + L-glutamine + 2 ATP + H2O = carbamoyl phosphate + L-glutamate + 2 ADP + phosphate + 2 H(+) [RHEA:18633]
  hydrogencarbonate + NH4(+) + 2 ATP = carbamoyl phosphate + 2 ADP + phosphate + 2 H(+) [RHEA:18029]

Sub-pathway: L-arginine from L-ornithine and carbamoyl phosphate
Step 2 of 3: argininosuccinate synthase (EC 6.3.4.5). Genes: argG (DFP94_10566, A0A369BBY8)
  L-citrulline + L-aspartate + ATP = 2-(N(omega)-L-arginino)succinate + AMP + diphosphate + H(+) [RHEA:10932]
Step 3 of 3: argininosuccinate lyase (EC 4.3.2.1). Genes: argH (DFP94_10565, A0A369BBZ5)
  2-(N(omega)-L-arginino)succinate = fumarate + L-arginine [RHEA:24020]

Not placed at a step:
Other members. Genes: argR (DFP94_101754, A0A369BNI2)

Pathway: L-arginine biosynthesis (amino-acid biosynthesis) in Fontibacillus phaseoli.
